Citrate cycle (TCA cycle) - Allocoprococcus comes
KEGG pathway ccom00020
Organism: Allocoprococcus comes (Prokaryotes > Bacteria > Clostridia > Allocoprococcus)
Genes are placed on KEGG's reference pathway by orthology. The organism may not use every step.
Class: Metabolism > Carbohydrate metabolism

Citrate cycle, first carbon oxidation, oxaloacetate => 2-oxoglutarate (module M00010, complete in this genome):
1) Oxaloacetate + Acetyl-CoA <=> Citrate. Citrate + CoA <=> Acetyl-CoA + H2O + Oxaloacetate (R00351, EC 2.3.3.1, 2.3.3.3). Catalysed by citrate synthase: I6K69_06440, I6K69_10665; citrate (Re)-synthase: I6K69_00730.
2) Citrate <=> Isocitrate. Citrate <=> cis-Aconitate + H2O (R01325, EC 4.2.1.3). Catalysed by aconitate hydratase: I6K69_09530, I6K69_14385. Then: Isocitrate <=> cis-Aconitate + H2O (R01900, EC 4.2.1.3). Catalysed by aconitate hydratase: I6K69_09530, I6K69_14385. Alternatively: Citrate <=> Isocitrate (R01324, EC 4.2.1.3). Catalysed by aconitate hydratase: I6K69_09530, I6K69_14385.
3) Isocitrate => 2-Oxoglutarate. Isocitrate + NADP+ <=> Oxalosuccinate + NADPH + H+ (R01899, EC 1.1.1.42). Catalysed by isocitrate dehydrogenase: I6K69_00740. Then: Oxalosuccinate <=> 2-Oxoglutarate + CO2 (R00268, EC 1.1.1.42). Catalysed by isocitrate dehydrogenase: I6K69_00740. Alternatively: Isocitrate + NADP+ <=> 2-Oxoglutarate + CO2 + NADPH + H+ (R00267, EC 1.1.1.42). Catalysed by isocitrate dehydrogenase: I6K69_00740.

Citrate cycle (TCA cycle, Krebs cycle) (module M00009, partly present):
1) Acetyl-CoA + Oxaloacetate <=> Citrate. Reaction R00351 (I6K69_06440, I6K69_10665, I6K69_00730), as in step 1 of module M00010.
2) Citrate <=> Isocitrate. Reaction R01325 (I6K69_09530, I6K69_14385), as in step 2 of module M00010. Then: Reaction R01900 (I6K69_09530, I6K69_14385), as in step 2 of module M00010. Alternatively: Reaction R01324 (I6K69_09530, I6K69_14385), as in step 2 of module M00010.
3) Isocitrate => 2-Oxoglutarate. Reaction R01899 (I6K69_00740), as in step 3 of module M00010. Then: Reaction R00268 (I6K69_00740), as in step 3 of module M00010. Alternatively: Reaction R00267 (I6K69_00740), as in step 3 of module M00010.
4) 2-Oxoglutarate + Enzyme N6-(lipoyl)lysine => [Dihydrolipoyllysine-residue succinyltransferase] S-succinyldihydrolipoyllysine. Reaction R00621 then R03316 or R01700. No gene is listed for this step.
5) [Dihydrolipoyllysine-residue succinyltransferase] S-succinyldihydrolipoyllysine <=> Succinyl-CoA + Enzyme N6-(dihydrolipoyl)lysine. Reaction R02570. No gene is listed for this step.
6) Enzyme N6-(dihydrolipoyl)lysine <=> Enzyme N6-(lipoyl)lysine. Enzyme N6-(dihydrolipoyl)lysine + NAD+ <=> Enzyme N6-(lipoyl)lysine + NADH + H+ (R07618, EC 1.8.1.4). Catalysed by dihydrolipoyl dehydrogenase: lpdA (I6K69_14255).
7) Succinyl-CoA <=> Succinate. Reaction R00405 or R00432 or R00727 or R10343. No gene is listed for this step.
8) Succinate <=> Fumarate. Quinone + Succinate <=> Hydroquinone + Fumarate (R02164, EC 1.3.5.1). Catalysed by succinate dehydrogenase flavoprotein subunit: I6K69_02370; succinate dehydrogenase iron-sulfur subunit: I6K69_02365.
9) Fumarate <=> (S)-Malate. (S)-Malate <=> Fumarate + H2O (R01082, EC 4.2.1.2). Catalysed by fumarate hydratase subunit alpha: I6K69_10075; fumarate hydratase subunit beta: I6K69_10085.
10) (S)-Malate => Oxaloacetate. Reaction R00342 or R00361. No gene is listed for this step.

Further reactions:
  Pyruvate <=> Acetyl-CoA. 2 Reduced ferredoxin + Acetyl-CoA + CO2 + 2 H+ <=> 2 Oxidized ferredoxin + Pyruvate + CoA (R01196, EC 1.2.7.1). Catalysed by pyruvate-ferredoxin/flavodoxin oxidoreductase: nifJ (I6K69_14190).
  Oxaloacetate => Phosphoenolpyruvate. ATP + Oxaloacetate <=> ADP + Phosphoenolpyruvate + CO2 (R00341, EC 4.1.1.49). Catalysed by phosphoenolpyruvate carboxykinase (ATP): pckA (I6K69_12965).

Modules complete in this genome:
  Citrate cycle, first carbon oxidation, oxaloacetate => 2-oxoglutarate (M00010)
  Gluconeogenesis, oxaloacetate => fructose-6P (M00003)
  Pyruvate oxidation, pyruvate => acetyl-CoA (M00307)
